MapMan bin: Protein modification > glycosylation > N-linked glycosylation > dolichol-phosphate-linked oligosaccharide precursor assembly > beta-1,4-mannosyl-transferase (ALG1)
Species: Physcomitrium patens
Database: MapMan bin assignment (PLAZA 5.0)
Identifier: 18.1.1.4.3
Parent bin: Protein modification > glycosylation > N-linked glycosylation > dolichol-phosphate-linked oligosaccharide precursor assembly

Genes assigned to this bin (1):
- LOC112275208 (UDP-glycosyltransferase TURAN)
